Organism: Homo sapiens
Evidence: text mining, prediction, high-throughput screens or automatic expansion of pathway diagrams; not curated as such by hand

Text-mined or predicted regulation:
Transcription factors without a cited paper, each regulates transcription of [this gene product]: CEBPA, CTCF, E2F1, EGR1, FOXP1, HNF4A, MITF, STAT1, TFAP2C, ZNF263 [PAZAR, DoRothEA confidence D]; E2F4 [ARACNe-GTEx, PAZAR, DoRothEA confidence D]; ELK4, GABPA [ENCODE-proximal]; ETS1 [JASPAR, PAZAR, DoRothEA confidence C]; FOXK1, SRF [ReMap, DoRothEA confidence D]

Target: ISY1
Identifier: Q9ULR0
Protein name: Pre-mRNA-splicing factor ISY1 homolog